Isopentenyl diphosphate biosynthesis via DXP pathway in Marinobacter guineae

Class: Isoprenoid biosynthesis. Proteins placed by automatic annotation (unreviewed entries).

Sub-pathway: isopentenyl diphosphate from 1-deoxy-D-xylulose 5-phosphate
Step 1 of 6: 1-deoxy-D-xylulose-5-phosphate reductoisomerase (EC 1.1.1.267). Genes: dxr (CLH62_14840, A0A2G1VD60)
  2-C-methyl-D-erythritol 4-phosphate + NADP(+) = 1-deoxy-D-xylulose 5-phosphate + NADPH + H(+) [RHEA:13717]
Step 2 of 6: 2-C-methyl-D-erythritol 4-phosphate cytidylyltransferase (EC 2.7.7.60). Genes: ispD (CLH62_19950, A0A2G1VAQ4)
  2-C-methyl-D-erythritol 4-phosphate + CTP + H(+) = 4-CDP-2-C-methyl-D-erythritol + diphosphate [RHEA:13429]
Step 3 of 6: 4-(cytidine 5'-diphospho)-2-C-methyl-D-erythritol kinase (EC 2.7.1.148). Genes: ispE (CLH62_16950, A0A2G1VD39)
  4-CDP-2-C-methyl-D-erythritol + ATP = 4-CDP-2-C-methyl-D-erythritol 2-phosphate + ADP + H(+) [RHEA:18437]
Step 4 of 6: 2-C-methyl-D-erythritol 2,4-cyclodiphosphate synthase (EC 4.6.1.12). Genes: ispF (CLH62_19945, A0A2G1VB34)
  4-CDP-2-C-methyl-D-erythritol 2-phosphate = 2-C-methyl-D-erythritol 2,4-cyclic diphosphate + CMP [RHEA:23864]
Step 5 of 6: (E)-4-hydroxy-3-methylbut-2-enyl-diphosphate synthase (flavodoxin) (EC 1.17.7.3). Genes: ispG (CLH62_18425, A0A2G1VC30)
  (2E)-4-hydroxy-3-methylbut-2-enyl diphosphate + oxidized [flavodoxin] + H2O + 2 H(+) = 2-C-methyl-D-erythritol 2,4-cyclic diphosphate + reduced [flavodoxin] [RHEA:43604]
Step 6 of 6: 4-hydroxy-3-methylbut-2-enyl diphosphate reductase (EC 1.17.7.4). Genes: ispH (CLH62_19470, A0A2G1VB71)
  dimethylallyl diphosphate + 2 oxidized [2Fe-2S]-[ferredoxin] + H2O = (2E)-4-hydroxy-3-methylbut-2-enyl diphosphate + 2 reduced [2Fe-2S]-[ferredoxin] + 2 H(+) [RHEA:24825]
  isopentenyl diphosphate + 2 oxidized [2Fe-2S]-[ferredoxin] + H2O = (2E)-4-hydroxy-3-methylbut-2-enyl diphosphate + 2 reduced [2Fe-2S]-[ferredoxin] + 2 H(+) [RHEA:24488]
